Organism: Streptomyces fodineus. Proteins placed by automatic annotation (unreviewed entries).

Other members. Genes: pafA (BFF78_33330, A0A1D7YI70)

Pathway: protein pupylation (protein modification) in Streptomyces fodineus.
